Organism: Alkalispirillum mobile. Proteins placed by automatic annotation (unreviewed entries).

Sub-pathway: protein N(6)-(lipoyl)lysine from octanoyl-[acyl-carrier-protein]
Step 1 of 2: lipoyl(octanoyl) transferase (EC 2.3.1.181). Genes: lipB (DFR31_1524, A0A498CGW7)
  octanoyl-[ACP] + L-lysyl-[protein] = N(6)-octanoyl-L-lysyl-[protein] + holo-[ACP] + H(+) [RHEA:17665]
Step 2 of 2: lipoyl synthase (EC 2.8.1.8). Genes: lipA (DFR31_0425, A0A498C5G8)
  [[Fe-S] cluster scaffold protein carrying a second [4Fe-4S](2+) cluster] + N(6)-octanoyl-L-lysyl-[protein] + 2 oxidized [2Fe-2S]-[ferredoxin] + 2 S-adenosyl-L-methionine + 4 H(+) = [[Fe-S] cluster scaffold protein] + N(6)-[(R)-dihydrolipoyl]-L-lysyl-[protein] + 4 Fe(3+) + 2 hydrogen sulfide + 2 5'-deoxyadenosine + 2 L-methionine + 2 reduced [2Fe-2S]-[ferredoxin] [RHEA:16585]

Pathway: protein lipoylation via endogenous pathway (protein modification) in Alkalispirillum mobile.
